Sulfur metabolism in Salibacterium qingdaonense CGMCC 1 6134
Subsystem of EMBL GEMs Salibacterium qingdaonense CGMCC 1 6134, a genome-scale metabolic model of Salibacterium qingdaonense CGMCC 1 6134. It holds 5 reactions and 2 genes.
The model file names no subsystems; reactions are grouped by the subsystem or pathway that their identifiers have in BiGG, VMH, KEGG or MetaCyc, so a group may be only a fragment of its pathway.

1. Adenosine 5'-phosphosulfate reductase;, EC 1.8.4.10
   Adenosine 5'-phosphosulfate + Reduced thioredoxin => AMP + 2 H+ + Sulfite + Oxidized thioredoxin  (cytosol)
   Genes: WP_090927021.1

2. Thiosulfate Reductase, EC 2.8.1.3
   2 Reduced glutathione + Thiosulfate <=> Oxidized glutathione + Hydrogen sulfide + Sulfite  (cytosol)

3. FMNH2 dependent monooxygenase
   Reduced FMN + O2 + Taurine => Aminoacetaldehyde + FMN + H+ + H2O + Sulfite  (cytosol)

4. Aminoacetaldehyde oxidation
   Aminoacetaldehyde + H2O + Nicotinamide adenine dinucleotide => Glycine + 2 H+ + Nicotinamide adenine dinucleotide - reduced  (cytosol)
   Genes: WP_090927279.1

5. Sulfite reductase (menaquinol) periplasmic
   3 Menaquinol 8 [cytosol] + 2 H+ [periplasm] + Sulfite [periplasm] => 3 Menaquinone 8 [cytosol] + 3 H2O [periplasm] + Hydrogen sulfide [periplasm]

Genes: WP_090927279.1, WP_090927021.1